XMP biosynthesis via de novo pathway in Buttiauxella warmboldiae

Class: Purine metabolism. Proteins placed by automatic annotation (unreviewed entries).

Sub-pathway: XMP from IMP
Step 1 of 1: IMP dehydrogenase (EC 1.1.1.205). Genes: guaB (EHN07_09580, A0A3N5E0D1)
  IMP + NAD(+) + H2O = XMP + NADH + H(+) [RHEA:11708]
